Carbon fixation in photosynthetic organisms - Sphingomonas taxi
KEGG pathway stax00710
Organism: Sphingomonas taxi (Prokaryotes > Bacteria > Alphaproteobacteria > Sphingomonas)
Genes are placed on KEGG's reference pathway by orthology. The organism may not use every step.
Class: Metabolism > Energy metabolism

[CAM (Crassulacean acid metabolism), dark (module M00168, complete in this genome)]
1. Phosphoenolpyruvate + CO2 => Oxaloacetate. Orthophosphate + Oxaloacetate <=> H2O + Phosphoenolpyruvate + CO2 (R00345, EC 4.1.1.31). Catalysed by phosphoenolpyruvate carboxylase: MC45_13940.
2. Oxaloacetate => (S)-Malate. (S)-Malate + NAD+ <=> Oxaloacetate + NADH + H+ (R00342, EC 1.1.1.37). Catalysed by malate dehydrogenase: MC45_03530.

[CAM (Crassulacean acid metabolism), light (module M00169, complete in this genome)]
1. (S)-Malate <=> Pyruvate + CO2. (S)-Malate + NADP+ <=> Pyruvate + CO2 + NADPH + H+ (R00216, EC 1.1.1.40). Catalysed by malate dehydrogenase (oxaloacetate-decarboxylating)(NADP+): MC45_10885.
2. Pyruvate => Phosphoenolpyruvate. ATP + Pyruvate + Orthophosphate <=> AMP + Phosphoenolpyruvate + Diphosphate (R00206, EC 2.7.9.1). Catalysed by pyruvate, orthophosphate dikinase: MC45_10650.

[Reductive pentose phosphate cycle (Calvin cycle) (module M00165, partly present)]
1. CO2 + D-Ribulose 1,5-bisphosphate => 3-Phospho-D-glycerate. Reaction R00024. No gene is listed for this step.
2. 3-Phospho-D-glycerate => 3-Phospho-D-glyceroyl phosphate. ATP + 3-Phospho-D-glycerate <=> ADP + 3-Phospho-D-glyceroyl phosphate (R01512, EC 2.7.2.3). Catalysed by phosphoglycerate kinase: pgk (MC45_05105).
3. 3-Phospho-D-glyceroyl phosphate => D-Glyceraldehyde 3-phosphate. D-Glyceraldehyde 3-phosphate + Orthophosphate + NAD+ <=> 3-Phospho-D-glyceroyl phosphate + NADH + H+ (R01061, EC 1.2.1.12). Catalysed by glyceraldehyde 3-phosphate dehydrogenase (phosphorylating): gapA (MC45_05115).
4. D-Glyceraldehyde 3-phosphate <=> Glycerone phosphate (R01015, EC 5.3.1.1). Catalysed by triosephosphate isomerase (TIM): MC45_04850.
5. D-Glyceraldehyde 3-phosphate + Glycerone phosphate => D-Fructose 1,6-bisphosphate. D-Fructose 1,6-bisphosphate <=> Glycerone phosphate + D-Glyceraldehyde 3-phosphate (R01068, EC 4.1.2.13). Catalysed by fructose-bisphosphate aldolase, class I: MC45_05085.
6. D-Fructose 1,6-bisphosphate => D-Fructose 6-phosphate. D-Fructose 1,6-bisphosphate + H2O <=> D-Fructose 6-phosphate + Orthophosphate (R00762, EC 3.1.3.11). Catalysed by fructose-1,6-bisphosphatase II / sedoheptulose-1,7-bisphosphatase: glpX (MC45_06950).
7. D-Fructose 6-phosphate + D-Glyceraldehyde 3-phosphate <=> D-Erythrose 4-phosphate + D-Xylulose 5-phosphate (R01067, EC 2.2.1.1). Catalysed by transketolase: MC45_05780.
8. D-Erythrose 4-phosphate + Glycerone phosphate => Sedoheptulose 1,7-bisphosphate. Sedoheptulose 1,7-bisphosphate <=> Glycerone phosphate + D-Erythrose 4-phosphate (R01829, EC 4.1.2.13). Catalysed by fructose-bisphosphate aldolase, class I: MC45_05085.
9. From the product of step 7: D-Erythrose 4-phosphate + D-Fructose 6-phosphate => Sedoheptulose 7-phosphate + D-Glyceraldehyde 3-phosphate. Sedoheptulose 7-phosphate + D-Glyceraldehyde 3-phosphate <=> D-Erythrose 4-phosphate + D-Fructose 6-phosphate (R08575, EC 2.2.1.2). Catalysed by transaldolase: MC45_05775.
10. From the product of step 8: Sedoheptulose 1,7-bisphosphate => Sedoheptulose 7-phosphate. Sedoheptulose 1,7-bisphosphate + H2O <=> Sedoheptulose 7-phosphate + Orthophosphate (R01845, EC 3.1.3.11, 3.1.3.37). Catalysed by fructose-1,6-bisphosphatase II / sedoheptulose-1,7-bisphosphatase: glpX.
11. Sedoheptulose 7-phosphate + D-Glyceraldehyde 3-phosphate <=> D-Ribose 5-phosphate + D-Xylulose 5-phosphate (R01641, EC 2.2.1.1). Catalysed by transketolase: MC45_05780.
12. D-Ribose 5-phosphate <=> D-Ribulose 5-phosphate (R01056, EC 5.3.1.6). Catalysed by ribose 5-phosphate isomerase A: MC45_05785; ribose 5-phosphate isomerase B: MC45_12810.
13. From the product of step 11: D-Xylulose 5-phosphate => D-Ribulose 5-phosphate. D-Ribulose 5-phosphate <=> D-Xylulose 5-phosphate (R01529, EC 5.1.3.1). Catalysed by ribulose-phosphate 3-epimerase: MC45_13690.
14. D-Ribulose 5-phosphate => D-Ribulose 1,5-bisphosphate. Reaction R01523. No gene is listed for this step.

[Further reactions]
- Oxaloacetate => Phosphoenolpyruvate. ATP + Oxaloacetate <=> ADP + Phosphoenolpyruvate + CO2 (R00341, EC 4.1.1.49). Catalysed by phosphoenolpyruvate carboxykinase (ATP): MC45_02900.

[Compounds on the reference map, across all species]
H2O; CO2; Pyruvate; Oxaloacetate; L-Alanine; L-Aspartate; Phosphoenolpyruvate; D-Fructose 6-phosphate; Glycerone phosphate; D-Ribose 5-phosphate; D-Glyceraldehyde 3-phosphate; (S)-Malate; 3-Phospho-D-glycerate; D-Ribulose 5-phosphate; D-Xylulose 5-phosphate; 3-Phospho-D-glyceroyl phosphate; D-Erythrose 4-phosphate; D-Fructose 1,6-bisphosphate; Sedoheptulose 1,7-bisphosphate; D-Ribulose 1,5-bisphosphate; Sedoheptulose 7-phosphate

[Modules complete in this genome]
- CAM (Crassulacean acid metabolism), dark (M00168)
- CAM (Crassulacean acid metabolism), light (M00169)

[Related pathways]
- Glycolysis / Gluconeogenesis; Phenylalanine, tyrosine and tryptophan biosynthesis; Glyoxylate and dicarboxylate metabolism; Other carbon fixation pathways
